MapMan bin: Vesicle trafficking > post-Golgi trafficking > target membrane fusion > membrane fusion complexes > Qc-type SNARE components > SYP7-group component
Species: Beta vulgaris
Database: MapMan bin assignment (PLAZA 5.0)
Identifier: 22.3.5.1.4.3
Parent bin: Vesicle trafficking > post-Golgi trafficking > target membrane fusion > membrane fusion complexes > Qc-type SNARE components

Genes assigned to this bin (3):
- EL10Ac1g00389
- EL10Ac7g16534
- EL10Ac9g22496
